Cell cycle organisation > mitosis and meiosis > chromosome segregation > centromere assembly and maintenance > chromosome passenger complex (CPC) > component BORR
Avicennia marina, MapMan bin assignment (PLAZA 5.0)

Identifier: 13.3.2.2.1.3
Parent bin: Cell cycle organisation > mitosis and meiosis > chromosome segregation > centromere assembly and maintenance > chromosome passenger complex (CPC)

Genes assigned to this bin (1):
- MSTRG.14740
